Pathway: Arginine biosynthesis - Alicycliphilus denitrificans BC
KEGG pathway adn00220
Organism: Alicycliphilus denitrificans BC (Prokaryotes > Bacteria > Betaproteobacteria > Alicycliphilus)
The steps and any description are KEGG's general ones. This genome's genes are matched to them by orthology.
Class: Metabolism > Amino acid metabolism

[Ornithine biosynthesis, glutamate => ornithine (module M00028, complete in this genome)]
Step 1: L-Glutamate => N-Acetyl-L-glutamate. Acetyl-CoA + L-Glutamate <=> CoA + N-Acetyl-L-glutamate (R00259, EC 2.3.1.1). Catalysed by glutamate N-acetyltransferase / amino-acid N-acetyltransferase: Alide_0910; amino-acid N-acetyltransferase: Alide_2431.
Step 2: N-Acetyl-L-glutamate => N-Acetyl-L-glutamate 5-phosphate. ATP + N-Acetyl-L-glutamate <=> ADP + N-Acetyl-L-glutamate 5-phosphate (R02649, EC 2.7.2.8). Catalysed by acetylglutamate kinase: Alide_0672.
Step 3: N-Acetyl-L-glutamate 5-phosphate => N-Acetyl-L-glutamate 5-semialdehyde. N-Acetyl-L-glutamate 5-semialdehyde + Orthophosphate + NADP+ <=> N-Acetyl-L-glutamate 5-phosphate + NADPH + H+ (R03443, EC 1.2.1.38). Catalysed by N-acetyl-gamma-glutamyl-phosphate reductase: Alide_4267.
Step 4: N-Acetyl-L-glutamate 5-semialdehyde => N-Acetylornithine. N-Acetylornithine + 2-Oxoglutarate <=> N-Acetyl-L-glutamate 5-semialdehyde + L-Glutamate (R02283, EC 2.6.1.11). Catalysed by acetylornithine/N-succinyldiaminopimelate aminotransferase: Alide_1390.
Step 5: N-Acetylornithine <=> L-Ornithine. N-Acetylornithine + L-Glutamate <=> L-Ornithine + N-Acetyl-L-glutamate (R02282, EC 2.3.1.35). Catalysed by glutamate N-acetyltransferase / amino-acid N-acetyltransferase: Alide_0910.

[Arginine biosynthesis, ornithine => arginine (module M00844, complete in this genome)]
Step 1: Carbamoyl phosphate + L-Ornithine => L-Citrulline. Carbamoyl phosphate + L-Ornithine <=> Orthophosphate + L-Citrulline (R01398, EC 2.1.3.3). Catalysed by ornithine carbamoyltransferase: Alide_1389.
Step 2: L-Citrulline + L-Aspartate => N-(L-Arginino)succinate. ATP + L-Citrulline + L-Aspartate <=> AMP + Diphosphate + N-(L-Arginino)succinate (R01954, EC 6.3.4.5). Catalysed by argininosuccinate synthase: Alide_1506.
Step 3: N-(L-Arginino)succinate => L-Arginine + Fumarate. N-(L-Arginino)succinate <=> Fumarate + L-Arginine (R01086, EC 4.3.2.1). Catalysed by argininosuccinate lyase: Alide_3223.

[Ornithine-ammonia cycle (module M00978, partly present)]
Step 1: Ammonia => L-Glutamine. ATP + L-Glutamate + Ammonia <=> ADP + Orthophosphate + L-Glutamine (R00253, EC 6.3.1.2). Catalysed by glutamine synthetase: Alide_3018.
Step 2: L-Glutamine => Carbamoyl phosphate. 2 ATP + L-Glutamine + HCO3- + H2O <=> 2 ADP + Orthophosphate + L-Glutamate + Carbamoyl phosphate (R00575, EC 6.3.5.5). Catalysed by carbamoyl-phosphate synthase large subunit: Alide_2504; carbamoyl-phosphate synthase small subunit: Alide_2505.
Step 3: Carbamoyl phosphate => L-Citrulline. Reaction R01398 (Alide_1389), as in step 1 of module M00844.
Step 4: L-Citrulline => N-(L-Arginino)succinate. Reaction R01954 (Alide_1506), as in step 2 of module M00844.
Step 5: N-(L-Arginino)succinate => L-Arginine. Reaction R01086 (Alide_3223), as in step 3 of module M00844.
Step 6: L-Arginine => CO2 + Ammonia. Reaction R13308. No gene is listed for this step.

[Further reactions]
  L-Arginine => L-Ornithine + Urea. L-Arginine + H2O <=> L-Ornithine + Urea (R00551, EC 3.5.3.1). Catalysed by arginase: Alide_0380.
  L-Glutamate <=> Ammonia. L-Glutamate + NAD+ + H2O <=> 2-Oxoglutarate + Ammonia + NADH + H+ (R00243, EC 1.4.1.3). Catalysed by glutamate dehydrogenase (NAD(P)+): Alide_0201.
  L-Glutamate <=> Ammonia. L-Glutamate + NADP+ + H2O <=> 2-Oxoglutarate + Ammonia + NADPH + H+ (R00248, EC 1.4.1.3, 1.4.1.4). Catalysed by glutamate dehydrogenase (NAD(P)+): Alide_0201; glutamate dehydrogenase (NADP+): Alide_1063.
  L-Glutamine => Ammonia. L-Glutamine + H2O <=> L-Glutamate + Ammonia (R00256, EC 3.5.1.2, 6.3.5.5). Catalysed by glutaminase: Alide_1880; carbamoyl-phosphate synthase large subunit: Alide_2504; carbamoyl-phosphate synthase small subunit: Alide_2505.
  2-Oxoglutarate => L-Glutamate. L-Alanine + 2-Oxoglutarate <=> Pyruvate + L-Glutamate (R00258, EC 2.6.1.2). Catalysed by alanine-synthesizing transaminase: Alide_3273.
  2-Oxoglutarate => L-Glutamate. L-Aspartate + 2-Oxoglutarate <=> Oxaloacetate + L-Glutamate (R00355, EC 2.6.1.1). Catalysed by aspartate aminotransferase: Alide_0996, Alide_1731.

[Modules complete in this genome]
  Ornithine biosynthesis, glutamate => ornithine (M00028)
  Arginine biosynthesis, ornithine => arginine (M00844)
